gibberellin biosynthesis II (early C-3 hydroxylation)

Organism: Eutrema salsugineum
Source: EsalsugineumCyc enzyme list, placed on PMN pathways by enzyme name (computationally predicted pathway/genome database)

Identifier: PWY-5036
Pathway class: Gibberellin biosynthesis
Linked pathways: gibberellin A15 (open lactone form) -> gibberellin biosynthesis I (non C-3, non C-13 hydroxylation); gibberellin A12 -> GA12 biosynthesis
Evidence in the reference record: experimental
References: PMID 2236013

Summary (from the reference record of this pathway):
General information: At the time of this review, 136 fully characterized gibberellins (starting with GA1 [PMID 5638147]) have been identified in more than a hundred vascular plant species, seven bacteria and seven fungi [PMID 11986764]. Of these gibberellins only a few have biological activity. Many of the GAs identified early in the history of the discovery of these hormones are the ones which possess the highest biological activity. These include GA1, GA3, GA4, GA5, GA6 and GA7. GA1 is the most active GA for stem elongation in Zea mays and Pisum sativum, while GA4 is the most active GA in Cucurbitaceae and in Arabidopsis thaliana. GA3 (gibberellic acid), on the other hand, has been identified in more than 40 plants and is the major GA in the fungus Gibberella fujikuroi. GA3 is used commercially to promote seed germination, stem elongation and fruit growth. In Lolium, GA5 and GA6 have been shown to enhance flowering, whilst GA1 and GA4 enhanced stem elongation [PMID 12475622]. Gibberellins are diterpenes which, in higher plants, are synthesized in the plastids from glyceraldehyde-3-phosphate and pyruvate via the isopentenyl diphosphate (IPP). They all have either 19 or 20 carbon units grouped into either four or five ring systems (see C20 skeleton and C19 skeleton, respectively). The fifth ring is a lactone ring. GAs containing a tetracyclic ent-gibberellane structure (C20 skeleton) are called C20-GAs, whereas GAs containing a pentacyclic 20-nor-ent-gibberellane structure (C19 skeleton) are called C19-GAs. C20-GAs do not usually have biological activity but can be metabolized to active C19-GAs (note that not all C19-GAs are bioactive). Gibberellins are believed to be synthesized in young tissues of the shoot and also the developing seed. It is uncertain whether young root tissues also produce gibberellins. There is also some evidence that leaves may be the source of some biosynthesis. Active gibberellins show many physiological effects, each depending on the type of gibberellin present as well as the species of plant. Some of the physiological processes stimulated by gibberellins are: i) stimulation of stem elongation by stimulating cell division and elongation, ii) stimulation of bolting/flowering in response to long days, iii) interruption of seed dormancy in plants requiring stratification or light to induce germination, iv) stimulation of enzyme production (α-amylases) in germinating cereal grains for mobilization of seed reserves, v) induction of maleness in dioecious flowers (sex expression), vi) parthenocarpic (seedless) fruit development, and vii) delay of senescence in leaves and citrus fruits. Certain commercial chemicals which are used to stunt growth do so in part because they block the synthesis of gibberellins. Some of these chemicals are phosphon D, amo-1618, cycocel, ancymidol and paclobutrazol (more inhibitors of GA biosynthesis can be found in ). During active growth, the plant will maintain gibberellin homeostasis by metabolizing most gibberellins by rapid hydroxylation to inactive conjugates. Active gibberellin A3 is degraded much slower which helps to explain the symptoms observed in the disease bakanae caused by the rice pathogen Gibberella fujikuroi. This pathogen produces large amounts of GA3 which it secretes. Inactive conjugates might be stored or translocated via the phloem and xylem before their release (activation) at the proper time and in the proper tissue. This pathway: GA12, the first true gibberellin is synthesized in plastids (see GA12 biosynthesis). It is then further oxidized in the cytosol to a wide range of gibberellins. Depending on the sequence of hydroxylation at the 3β- and 13-positions, parallel pathways branch from GA12 to the C19-GAs, the number and prevalence of these branch pathways varying from species to species. The presence of the early C3-hydroxylation branch pathway, a pathway originating from GA12 and leading to the hydroxylated C19 GA4 via formation of GA14 has been demonstrated in particular in the developing seedlings and endosperm of the pumpkin Cucurbita maxima [PMID 6126862, 9286114]. It was also shown that GA15 could be the subject of C3-hydroxylation, thereby linking the C-3 hydroxylation pathway to the gibberellin biosynthesis I (non C-3, non C-13 hydroxylation). Enzymes: The reactions of this pathway are catalyzed by 2-oxoglutarate-dependent dioxygenases. The first enzyme, gibberellin 3β-hydroxylase catalyzes the hydroxylation of the C-3 carbon of GA12 or GA15. These enzymes generally have broad spectrum of substrates and do not therefore specifically catalyze the early C-3 hydroxylation but also the 3β-hydroxylation reactions of late C-3 hydroxylation pathways. (Note: one pumpkin enzyme encoded by G-9087, however, was shown to specifically catalyze the late C-3 hydroxylation of GA9 to GA4). Gibberellin 20-oxidase, catalyzes the removal of C-20, thereby forming the C19-skeleton in GA4. This enzyme performs the sequential oxidation of C-20 to the alcohol and aldehyde, followed by the removal of the C atom through formation of the 4, 10-lactone ring. The alcohol intermediates (GA15 and GA37) must be in their open lactone form (free alcohol) to be catalyzed by the enzyme. Those gibberellins are however extracted from plants in their closed δ-lactone form (gibberellin A15 (closed lactone form) and gibberellin A37 (closed lactone form)) which is no longer oxidized by GA20-oxidases. Although it is not certain whether this form occurs naturally in planta or is an artifact of the extraction procedure, it is interesting to note that spinach cell-free extracts contain an enzyme able to catalyze the conversion of the δ-lactone form to some free alcohol forms.

Reaction steps:
1. gibberellin A12 + 2-oxoglutarate + dioxygen => gibberellin A14 + succinate + CO2 (EC 1.14.11; RXN-6544)
   no enzyme is linked to this step in the database
2. gibberellin A14 + dioxygen + 2-oxoglutarate => gibberellin A37 + CO2 + succinate (EC 1.14.11; RXN-7589)
   enzyme: (gibberellin-14), 2-oxoglutarate:oxygen oxidoreductase, encoded by THHALV10025434M.G, THHALV10012190M.G
3. gibberellin A15 (open lactone form) + 2-oxoglutarate + dioxygen => gibberellin A37 + succinate + CO2 (EC 1.14.11; RXN-6522)
   no enzyme is linked to this step in the database
4. gibberellin A37 + 2-oxoglutarate + dioxygen => gibberellin A36 + succinate + CO2 + H2O (EC 1.14.11; RXN-7590)
   no enzyme is linked to this step in the database
   follows step 2
5. gibberellin A36 + dioxygen + 2-oxoglutarate + NADP+ => gibberellin A4 + succinate + 2 CO2 + NADPH (EC 1.14.11; RXN-7591)
   enzyme: (gibberellin-36), 2-oxoglutarate:oxygen oxidoreductase, encoded by THHALV10025434M.G, THHALV10012190M.G

Genes (2): THHALV10025434M.G, THHALV10012190M.G
